Polypeptide chain elongation in Martelella lutilitoris

Class: Protein biosynthesis. Proteins placed by automatic annotation (unreviewed entries).

Other members. Genes: efp (FF124_05470, A0A5C4JSZ4)
